AMP biosynthesis via salvage pathway in Amycolatopsis arida

Class: Purine metabolism. Proteins placed by automatic annotation (unreviewed entries).

Sub-pathway: AMP from ADP
Step 1 of 1: adenylate kinase (EC 2.7.4.3). Genes: adk (SAMN05421810_11119, A0A1I6A281)
  AMP + ATP = 2 ADP [RHEA:12973]

Sub-pathway: AMP from adenine
Step 1 of 1: adenine phosphoribosyltransferase (EC 2.4.2.7). Genes: apt (SAMN05421810_108243, A0A1I5Z5C7)
  AMP + diphosphate = 5-phospho-alpha-D-ribose 1-diphosphate + adenine [RHEA:16609]
